Protein lipoylation via endogenous pathway in Polystyrenella longa

Class: Protein modification. Proteins placed by automatic annotation (unreviewed entries).

Sub-pathway: protein N(6)-(lipoyl)lysine from octanoyl-[acyl-carrier-protein]
Step 1 of 2: lipoyl(octanoyl) transferase (EC 2.3.1.181). Genes: lipB (Pla110_20260, A0A518CM41)
  octanoyl-[ACP] + L-lysyl-[protein] = N(6)-octanoyl-L-lysyl-[protein] + holo-[ACP] + H(+) [RHEA:17665]
Step 2 of 2: lipoyl synthase (EC 2.8.1.8). Genes: lipA (Pla110_20250, A0A518CM50)
  [[Fe-S] cluster scaffold protein carrying a second [4Fe-4S](2+) cluster] + N(6)-octanoyl-L-lysyl-[protein] + 2 oxidized [2Fe-2S]-[ferredoxin] + 2 S-adenosyl-L-methionine + 4 H(+) = [[Fe-S] cluster scaffold protein] + N(6)-[(R)-dihydrolipoyl]-L-lysyl-[protein] + 4 Fe(3+) + 2 hydrogen sulfide + 2 5'-deoxyadenosine + 2 L-methionine + 2 reduced [2Fe-2S]-[ferredoxin] [RHEA:16585]
